Organism: Paremcibacter congregatus. Proteins placed by automatic annotation (unreviewed entries).

Sub-pathway: N-formimidoyl-L-glutamate from L-histidine
Step 1 of 3: histidine ammonia-lyase (EC 4.3.1.3). Genes: hutH (CRD36_12735, A0A2G4YP17)
  L-histidine = trans-urocanate + NH4(+) [RHEA:21232]
Step 2 of 3: urocanate hydratase (EC 4.2.1.49). Genes: hutU (CRD36_12730, A0A2G4YP25)
  4-imidazolone-5-propanoate = trans-urocanate + H2O [RHEA:13101]
Step 3 of 3: imidazolonepropionase (EC 3.5.2.7). Genes: hutI (CRD36_12715, A0A2G4YP30)
  4-imidazolone-5-propanoate + H2O = N-formimidoyl-L-glutamate [RHEA:23660]

Pathway: L-histidine degradation into L-glutamate (amino-acid degradation) in Paremcibacter congregatus.
